A KEGG organism pathway
Organism: Mycobacterium marinum M (Prokaryotes > Bacteria > Actinomycetota > Mycobacterium)
Derived from the reference map by orthology, which does not show that the pathway is active here.

Reaction sequence 1 (genes listed for only part of it)
Step 1: GTP => 2,5-Diamino-6-(5-phospho-D-ribosylamino)pyrimidin-4(3H)-one. GTP + 4 H2O <=> Formate + 2,5-Diamino-6-(5-phospho-D-ribosylamino)pyrimidin-4(3H)-one + 2 Orthophosphate (R00425, EC 3.5.4.25). Catalysed by 3,4-dihydroxy 2-butanone 4-phosphate synthase / GTP cyclohydrolase II: ribA2 (MMAR_2222), ribA1 (MMAR_2868).
Step 2: 2,5-Diamino-6-(5-phospho-D-ribosylamino)pyrimidin-4(3H)-one => 5-Amino-6-(5'-phosphoribosylamino)uracil. 2,5-Diamino-6-(5-phospho-D-ribosylamino)pyrimidin-4(3H)-one + H2O <=> 5-Amino-6-(5'-phosphoribosylamino)uracil + Ammonia (R03459, EC 3.5.4.26). Catalysed by diaminohydroxyphosphoribosylaminopyrimidine deaminase / 5-amino-6-(5-phosphoribosylamino)uracil reductase: ribG (MMAR_2218).
Step 3: 5-Amino-6-(5'-phosphoribosylamino)uracil => 5-Amino-6-(5'-phospho-D-ribitylamino)uracil. 5-Amino-6-(5'-phospho-D-ribitylamino)uracil + NADP+ <=> 5-Amino-6-(5'-phosphoribosylamino)uracil + NADPH + H+ (R03458, EC 1.1.1.193). Catalysed by diaminohydroxyphosphoribosylaminopyrimidine deaminase / 5-amino-6-(5-phosphoribosylamino)uracil reductase: ribG.
Step 4: 5-Amino-6-(5'-phospho-D-ribitylamino)uracil => 5-Amino-6-(1-D-ribitylamino)uracil. Reaction R07280. No gene is listed for this step.
Step 5: New starting compound: D-Ribulose 5-phosphate => L-3,4-Dihydroxybutan-2-one 4-phosphate. D-Ribulose 5-phosphate <=> L-3,4-Dihydroxybutan-2-one 4-phosphate + Formate (R07281, EC 4.1.99.12). Catalysed by 3,4-dihydroxy 2-butanone 4-phosphate synthase / GTP cyclohydrolase II: ribA2, ribA1.
Step 6: 5-Amino-6-(1-D-ribitylamino)uracil + L-3,4-Dihydroxybutan-2-one 4-phosphate => 6,7-Dimethyl-8-(D-ribityl)lumazine. 5-Amino-6-(1-D-ribitylamino)uracil + L-3,4-Dihydroxybutan-2-one 4-phosphate <=> 6,7-Dimethyl-8-(D-ribityl)lumazine + 2 H2O + Orthophosphate (R04457, EC 2.5.1.78). Catalysed by 6,7-dimethyl-8-ribityllumazine synthase: ribH (MMAR_2223).
Step 7: 6,7-Dimethyl-8-(D-ribityl)lumazine => Riboflavin. 2 6,7-Dimethyl-8-(D-ribityl)lumazine <=> Riboflavin + 5-Amino-6-(1-D-ribitylamino)uracil (R00066, EC 2.5.1.9). Catalysed by riboflavin synthase: ribC (MMAR_2221).
Step 8: Riboflavin => FMN. ATP + Riboflavin <=> ADP + FMN (R00549, EC 2.7.1.26). Catalysed by riboflavin kinase / FMN adenylyltransferase: ribF (MMAR_1921).
Step 9: FMN => FAD. ATP + FMN <=> Diphosphate + FAD (R00161, EC 2.7.7.2). Catalysed by riboflavin kinase / FMN adenylyltransferase: ribF.

Further reactions
Reduced FMN => Dimethylbenzimidazole. Reduced FMN + Oxygen <=> Dimethylbenzimidazole + D-Erythrose 4-phosphate + H2O (R09083, EC 1.13.11.79). Catalysed by 5,6-dimethylbenzimidazole synthase: MMAR_0555.

This pathway is Riboflavin metabolism - Mycobacterium marinum M.
KEGG pathway mmi00740
Class: Metabolism > Metabolism of cofactors and vitamins
